Isoleucine, leucine, valine biosynthesis in Denitrobacterium detoxificans NPOH1

Genome GCF_001643775.1 (Actinomycetota); 5 of 11 orthologous groups present.

- IlvB, Acetolactate synthase large subunit (COG0028; EC 2.2.1.6): AAY81_RS04570 (WP_066661933.1, 580 aa)
  2 pyruvate + H(+) = (2S)-2-acetolactate + CO2
- IlvH, Acetolactate synthase small subunit (COG0440; EC 2.2.1.6): AAY81_RS04575 (WP_066661935.1, 168 aa)
  2 pyruvate + H(+) = (2S)-2-acetolactate + CO2
- LeuA, Isopropylmalate synthase (COG0119; EC 2.3.3.13): AAY81_RS00715 (WP_066660147.1, 532 aa), AAY81_RS04580 (WP_066664948.1, 513 aa)
  3-methyl-2-oxobutanoate + acetyl-CoA + H2O = (2S)-2-isopropylmalate + CoA + H(+)
- IlvE, Branched-chain amino acid aminotransferase (COG0115; EC 2.6.1.42): AAY81_RS07570 (WP_256210043.1, 349 aa)
  L-leucine + 2-oxoglutarate = 4-methyl-2-oxopentanoate + L-glutamate
- AspB, Alanine aminotransferase (COG0436; EC 2.6.1.2): AAY81_RS01430 (WP_066660514.1, 393 aa), AAY81_RS07445 (WP_074777214.1, 575 aa), AAY81_RS08410 (WP_066663914.1, 406 aa), AAY81_RS08755 (WP_066664089.1, 372 aa)
  L-alanine + 2-oxoglutarate = pyruvate + L-glutamate
Not found in this genome: IlvA (COG1171), IlvC (COG0059), IlvD (COG0129), LeuC (COG0065), LeuD (COG0066), TyrB (COG1448)
